Solute transport > carrier-mediated transport > MFS superfamily > N-acetylglucosamine transporter (NGT)
Chenopodium quinoa, MapMan bin assignment (PLAZA 5.0)

Identifier: 24.2.2.11
Parent bin: Solute transport > carrier-mediated transport > MFS superfamily

Genes assigned to this bin (2):
- AUR62028110
- LOC110727325 (UNC93-like protein 1)
